Organism: Candidatus Paraburkholderia kirkii UZHbot1. Proteins placed by automatic annotation (unreviewed entries).

Other members. Genes: efp (BKIR_c49_6054, G4ME44)

Pathway: polypeptide chain elongation (protein biosynthesis) in Candidatus Paraburkholderia kirkii UZHbot1.
